Organism: Rhodospirillum centenum SW. Proteins placed by automatic annotation (unreviewed entries).

Sub-pathway: sirohydrochlorin from precorrin-2
Step 1 of 1: precorrin-2 dehydrogenase (EC 1.3.1.76). Genes: cysG (RC1_2177, B6IP62)
  precorrin-2 + NAD(+) = sirohydrochlorin + NADH + 2 H(+) [RHEA:15613]

Pathway: siroheme biosynthesis (porphyrin-containing compound metabolism) in Rhodospirillum centenum SW.
